Xylene degradation - Persicimonas caeni
KEGG pathway pcay00622
Organism: Persicimonas caeni (Prokaryotes > Bacteria > Deltaproteobacteria > Persicimonas)
The steps and any description are KEGG's general ones. This genome's genes are matched to them by orthology.
Class: Metabolism > Xenobiotics biodegradation and metabolism

[Reactions]
* 2-Hydroxy-2,4-pentadienoate => 4-Hydroxy-2-oxopentanoate. 2-Hydroxy-2,4-pentadienoate + H2O <=> 4-Hydroxy-2-oxopentanoate (R02601, EC 4.2.1.80). Catalysed by 2-keto-4-pentenoate hydratase: FRD00_17525.
* 4-Hydroxy-2-oxopentanoate => Pyruvate + Acetaldehyde. Acetaldehyde + Pyruvate <=> 4-Hydroxy-2-oxopentanoate (R00750, EC 4.1.3.39). Catalysed by 4-hydroxy 2-oxovalerate aldolase: dmpG (FRD00_17515).
* Acetaldehyde <=> Acetyl-CoA. Acetaldehyde + CoA + NAD+ <=> Acetyl-CoA + NADH + H+ (R00228, EC 1.2.1.10). Catalysed by acetaldehyde dehydrogenase: FRD00_17520.
* 2-Hydroxy-5-methyl-cis,cis-muconic semialdehyde => 2-Hydroxy-5-methyl-cis,cis-muconate. 2-Hydroxy-5-methyl-cis,cis-muconic semialdehyde + NAD+ + H2O <=> 2-Hydroxy-5-methyl-cis,cis-muconate + NADH + H+ (R05353, EC 1.2.1.85). Catalysed by aminomuconate-semialdehyde/2-hydroxymuconate-6-semialdehyde dehydrogenase: FRD00_12790.
* 2-Oxo-5-methyl-cis-muconate => 2-Hydroxy-cis-hex-2,4-dienoate. 2-Oxo-5-methyl-cis-muconate <=> 2-Hydroxy-cis-hex-2,4-dienoate + CO2 (R05374, EC 4.1.1.77). Catalysed by 2-oxo-3-hexenedioate decarboxylase: FRD00_17510.
* Toluate => cis-1,2-Dihydroxy-4-methylcyclohexa-3,5-diene-1-carboxylate. Toluate + Oxygen + NADH + H+ <=> cis-1,2-Dihydroxy-4-methylcyclohexa-3,5-diene-1-carboxylate + NAD+ (R05290, EC 1.14.12.-). Catalysed by benzoate/toluate 1,2-dioxygenase subunit beta: FRD00_29870.
* o-Toluate => 1,2-Dihydroxy-6-methylcyclohexa-3,5-dienecarboxylate. o-Toluate + Oxygen + NADH + H+ <=> 1,2-Dihydroxy-6-methylcyclohexa-3,5-dienecarboxylate + NAD+ (R05428, EC 1.14.12.-). Catalysed by benzoate/toluate 1,2-dioxygenase subunit beta: FRD00_29870.
* m-Methylbenzoate => 1,6-Dihydroxy-5-methylcyclohexa-2,4-dienecarboxylate. m-Methylbenzoate + NADH + Oxygen + H+ <=> 1,6-Dihydroxy-5-methylcyclohexa-2,4-dienecarboxylate + NAD+ (R05665, EC 1.14.12.-). Catalysed by benzoate/toluate 1,2-dioxygenase subunit beta: FRD00_29870.
* Toluate => cis-1,2-Dihydroxy-4-methylcyclohexa-3,5-diene-1-carboxylate. Toluate + Oxygen + NADPH + H+ <=> cis-1,2-Dihydroxy-4-methylcyclohexa-3,5-diene-1-carboxylate + NADP+ (R05291, EC 1.14.12.-). Catalysed by benzoate/toluate 1,2-dioxygenase subunit beta: FRD00_29870.
